A KEGG organism pathway
Organism: Finegoldia magna (Prokaryotes > Bacteria > other Bacillota > Finegoldia)
Derived from the reference map by orthology, which does not show that the pathway is active here.

Reaction sequence 1
1. Pantothenate => D-4'-Phosphopantothenate. ATP + Pantothenate <=> ADP + D-4'-Phosphopantothenate (R03018, EC 2.7.1.33). Catalysed by type III pantothenate kinase: FMG_0990.
2. D-4'-Phosphopantothenate => (R)-4'-Phosphopantothenoyl-L-cysteine. CTP + D-4'-Phosphopantothenate + L-Cysteine <=> CMP + Diphosphate + (R)-4'-Phosphopantothenoyl-L-cysteine (R04231, EC 6.3.2.5). Catalysed by phosphopantothenoylcysteine decarboxylase / phosphopantothenate---cysteine ligase: FMG_0659.
3. (R)-4'-Phosphopantothenoyl-L-cysteine => Pantetheine 4'-phosphate. (R)-4'-Phosphopantothenoyl-L-cysteine <=> Pantetheine 4'-phosphate + CO2 (R03269, EC 4.1.1.36). Catalysed by phosphopantothenoylcysteine decarboxylase / phosphopantothenate---cysteine ligase: FMG_0659.
4. Pantetheine 4'-phosphate <=> Dephospho-CoA. ATP + Pantetheine 4'-phosphate <=> Diphosphate + Dephospho-CoA (R03035, EC 2.7.7.3). Catalysed by pantetheine-phosphate adenylyltransferase: FMG_0677.
5. Dephospho-CoA => CoA. ATP + Dephospho-CoA <=> ADP + CoA (R00130, EC 2.7.1.24). Catalysed by dephospho-CoA kinase: FMG_0344.

Further reactions
- 2-Dehydropantoate <=> (R)-Pantoate. (R)-Pantoate + NADP+ <=> 2-Dehydropantoate + NADPH + H+ (R02472, EC 1.1.1.169). Catalysed by 2-dehydropantoate 2-reductase: FMG_1580.
- L-Valine <=> 3-Methyl-2-oxobutanoic acid. L-Valine + 2-Oxoglutarate <=> 3-Methyl-2-oxobutanoic acid + L-Glutamate (R01214, EC 2.6.1.42). Catalysed by branched-chain amino acid aminotransferase: FMG_1138.
- 3-Aminopropanal => beta-Alanine. 3-Aminopropanal + NAD+ + H2O <=> beta-Alanine + NADH + H+ (R00904, EC 1.2.1.3). Catalysed by aldehyde dehydrogenase (NAD+): FMG_1327.
- CoA + Apo-[acyl-carrier protein] => Acyl-carrier protein + Adenosine 3',5'-bisphosphate. CoA + Apo-[acyl-carrier protein] <=> Adenosine 3',5'-bisphosphate + Acyl-carrier protein (R01625, EC 2.7.8.7). Catalysed by holo-[acyl-carrier protein] synthase: FMG_1196.
- Pantetheine => Pantetheine 4'-phosphate. ATP + Pantetheine <=> ADP + Pantetheine 4'-phosphate (R02971, EC 2.7.1.33). Catalysed by type III pantothenate kinase: FMG_0990.
- N-((R)-Pantothenoyl)-L-cysteine => (R)-4'-Phosphopantothenoyl-L-cysteine. ATP + N-((R)-Pantothenoyl)-L-cysteine <=> ADP + (R)-4'-Phosphopantothenoyl-L-cysteine (R04391, EC 2.7.1.33). Catalysed by type III pantothenate kinase: FMG_0990.

The pathway described above: Pantothenate and CoA biosynthesis - Finegoldia magna
KEGG pathway fma00770
Class: Metabolism > Metabolism of cofactors and vitamins

Modules complete in this genome
- Coenzyme A biosynthesis, pantothenate => CoA (M00120)
